One subsystem of Roseitalea-porphyridii (paromita98/RECONSTRUCTION-OF-GENOME-SCALE-METABOLIC-MODEL), a genome-scale metabolic model of Roseitalea porphyridii: 4 reactions.

1. Glycerol:NADP+ oxidoreductase, EC 1.1.1.21, 1.1.1.139
   NADP + Glycerol ⇌ H+ + NADPH + D-Glyceraldehyde  (cytosol)
   KEGG R01041; MetaNetX MNXR95711

2. 2-dehydro-3-deoxy-L-pentonate glycolaldehyde-lyase (pyruvate-forming), EC 4.1.2.28
   2-Dehydro-3-deoxy-L-pentonate ⇌ Pyruvate + Glycolaldehyde  (cytosol)
   KEGG R01784; MetaNetX MNXR107169

3. 2-dehydro-3-deoxy-D-pentonate glycolaldehyde-lyase (pyruvate-forming), EC 4.1.2.28
   2-Dehydro-3-deoxy-D-xylonate ⇌ Pyruvate + Glycolaldehyde  (cytosol)
   KEGG R01782; MetaNetX MNXR107168

4. D-Xylonate hydro-lyase, EC 4.2.1.82
   D-Xylonate → H2O + 2-Dehydro-3-deoxy-D-xylonate  (cytosol)
   KEGG R02429; MetaNetX MNXR107501

Subsystem: ethylene glycol biosynthesis (engineered)